Drug metabolism - cytochrome P450 - Carcharhinus amblyrhynchos (grey reef shark)
KEGG pathway camb00982
Organism: Carcharhinus amblyrhynchos (grey reef shark)
Genes are placed on KEGG's reference pathway by orthology. The organism may not use every step.
Only part of this genome's gene assignments is listed here.
Class: Metabolism > Xenobiotics biodegradation and metabolism

Reactions
- Citalopram aldehyde => Citalopram propionic acid. Citalopram aldehyde + H2O + Oxygen <=> Citalopram propionic acid + Hydrogen peroxide (R08349, EC 1.2.3.1). Catalysed by aldehyde oxidase: LOC145349908 (145349908).
